Urea cycle in Glareola pratincola

Class: Nitrogen metabolism. Proteins placed by automatic annotation (unreviewed entries).

Sub-pathway: (N(omega)-L-arginino)succinate from L-aspartate and L-citrulline
Step 1 of 1: argininosuccinate synthase (EC 6.3.4.5). Genes: Ass1 (GLAPRA_R08404, A0A7L4MSB2)
  L-citrulline + L-aspartate + ATP = 2-(N(omega)-L-arginino)succinate + AMP + diphosphate + H(+) [RHEA:10932]
